DUMP biosynthesis in Nocardioides exalbidus

Class: Pyrimidine metabolism. Proteins placed by automatic annotation (unreviewed entries).

Sub-pathway: dUMP from dCTP
Step 1 of 1: dCTP deaminase (dUMP-forming) (EC 3.5.4.30). Genes: dcd (SAMN04489844_1140, A0A1H4MIS3)
  dCTP + 2 H2O = dUMP + NH4(+) + diphosphate [RHEA:19205]

Sub-pathway: dUMP from dCTP (dUTP route)
Step 2 of 2: dUTP diphosphatase (EC 3.6.1.23). Genes: dut (SAMN04489844_3565, A0A1H4XJR7)
  dUTP + H2O = dUMP + diphosphate + H(+) [RHEA:10248]
